Cobalamin transport and metabolism - Leishmania major
KEGG pathway lma04980
Organism: Leishmania major (Eukaryotes > Protists > Euglenozoa > Kinetoplasts)
Projected from a reference pathway through KEGG orthologs, so not all of it need apply to this organism.
Class: Organismal Systems > Digestive system

## Interactions and regulation (reference wiring, genes placed by orthology)
  Cobamide coenzyme activates LMJF_27_0300 [MUT].
  Cobamide coenzyme binds LMJF_03_0610 [MMAA].
  LMJF_03_0610 [MMAA] binds LMJF_27_0300 [MUT].

## Genes
  LMJF_25_1160: hypothetical protein [K14617]
  LMJF_35_0120: hypothetical protein [K14617]
  LMJF_03_0610: kinase-like protein [K07588; EC 3.6.5.-]
  LMJF_27_0300: putative methylmalonyl-coenzyme a mutase [K01847; EC 5.4.99.2]
  LMJF_07_0090: putative methionine synthase [K00548; EC 2.1.1.13]
